Organism: Nothoprocta pentlandii. Proteins placed by automatic annotation (unreviewed entries).

Member: NADP-retinol dehydrogenase (EC 1.1.1.300). Genes: Rdh10 (NOTPEN_R01980, A0A7K6ZGD3)
  all-trans-retinol + NADP(+) = all-trans-retinal + NADPH + H(+) [RHEA:25033]

Pathway: retinol metabolism (cofactor metabolism) in Nothoprocta pentlandii.
